Chorismate biosynthesis in Allosphingosinicella flava

Class: Metabolic intermediate biosynthesis. Proteins placed by automatic annotation (unreviewed entries).

Sub-pathway: chorismate from D-erythrose 4-phosphate and phosphoenolpyruvate
Step 2 of 7: 3-dehydroquinate synthase (EC 4.2.3.4). Genes: aroB (IC614_05130, A0A7T2GLB1)
  7-phospho-2-dehydro-3-deoxy-D-arabino-heptonate = 3-dehydroquinate + phosphate [RHEA:21968]
Step 3 of 7: 3-dehydroquinate dehydratase (EC 4.2.1.10). Genes: aroQ (IC614_00735, A0A7T2LM42)
  3-dehydroquinate = 3-dehydroshikimate + H2O [RHEA:21096]
Step 4 of 7: shikimate dehydrogenase (NADP(+)) (EC 1.1.1.25). Genes: aroE (IC614_09395, A0A7T2GIV4)
  shikimate + NADP(+) = 3-dehydroshikimate + NADPH + H(+) [RHEA:17737]
Step 5 of 7: shikimate kinase (EC 2.7.1.71). Genes: aroK (IC614_05125, A0A7T2GLB3)
  shikimate + ATP = 3-phosphoshikimate + ADP + H(+) [RHEA:13121]
Step 6 of 7: 3-phosphoshikimate 1-carboxyvinyltransferase (EC 2.5.1.19). Genes: aroA (IC614_00895, A0A7T2LM62)
  3-phosphoshikimate + phosphoenolpyruvate = 5-O-(1-carboxyvinyl)-3-phosphoshikimate + phosphate [RHEA:21256]
Step 7 of 7: chorismate synthase (EC 4.2.3.5). Genes: aroC (IC614_10895, A0A7T2GJ66)
  5-O-(1-carboxyvinyl)-3-phosphoshikimate = chorismate + phosphate [RHEA:21020]
